Organism: Gallus gallus

Ligands in cell-cell communication lists:
- C1QL1: listed by ConnectomeDB2025; inferred from the human pair; PMID 21262840
- C1QL2: listed by ConnectomeDB2025; inferred from the human pair; PMID 21262840
- C1QL3: listed by ConnectomeDB2025; inferred from the human pair; PMID 21262840, 33337553
- C1QL4: listed by ConnectomeDB2025; inferred from the human pair; PMID 21262840
- RTN4R: listed by ConnectomeDB2025; inferred from the human pair; PMID 34758294
- RTN4RL1: listed by ConnectomeDB2025; inferred from the human pair; PMID 34758294
- RTN4RL2: listed by ConnectomeDB2025; inferred from the human pair; PMID 34758294

Receptor: ADGRB3